A KEGG organism pathway
Organism: Parabacteroides faecis (Prokaryotes > Bacteria > Bacteroidota > Parabacteroides)
The steps and any description are KEGG's general ones. This genome's genes are matched to them by orthology.

Genes
- NXY11_01635: OmpA family protein [K02557]
- NXY11_02930: RNA polymerase sigma factor RpoD/SigA [K03086]
- rpoN (NXY11_22940): RNA polymerase factor sigma-54 [K03092]

This pathway is Flagellar assembly - Parabacteroides faecis.
KEGG pathway pfai02040
Class: Cellular Processes > Cell motility
